(R,R)-butane-2,3-diol biosynthesis in Candidatus Thiomargarita nelsonii

Class: Polyol metabolism. Proteins placed by automatic annotation (unreviewed entries).

Other members. Genes: PN36_33010 (A0A4E0QJC9)
